MapMan bin: Lipid metabolism > lipid A biosynthesis > UDP-3-O-acyl N-acetylglucosamine deacetylase (LpxC)
Species: Actinidia chinensis
Database: MapMan bin assignment (PLAZA 5.0)
Identifier: 5.6.2
Parent bin: Lipid metabolism > lipid A biosynthesis

Genes assigned to this bin (1):
- Actinidia38440
